Dimethylallyl diphosphate biosynthesis in Ferrimonas marina

Class: Isoprenoid biosynthesis. Proteins placed by automatic annotation (unreviewed entries).

Sub-pathway: dimethylallyl diphosphate from (2E)-4-hydroxy-3-methylbutenyl diphosphate
Step 1 of 1: 4-hydroxy-3-methylbut-2-enyl diphosphate reductase (EC 1.17.7.4). Genes: ispH (SAMN02745129_3035, A0A1M5VWI8)
  isopentenyl diphosphate + 2 oxidized [2Fe-2S]-[ferredoxin] + H2O = (2E)-4-hydroxy-3-methylbut-2-enyl diphosphate + 2 reduced [2Fe-2S]-[ferredoxin] + 2 H(+) [RHEA:24488]
  dimethylallyl diphosphate + 2 oxidized [2Fe-2S]-[ferredoxin] + H2O = (2E)-4-hydroxy-3-methylbut-2-enyl diphosphate + 2 reduced [2Fe-2S]-[ferredoxin] + 2 H(+) [RHEA:24825]
